Tryptophan metabolism in Lachnoanaerobaculum umeaense
Subsystem of 617123.56 (emmamglass/ProbioticsAndWomensHealth), a genome-scale metabolic model of Lachnoanaerobaculum umeaense. It holds 7 reactions and 8 genes.
The model file names no subsystems; reactions are grouped by the subsystem or pathway that their identifiers have in BiGG, VMH, KEGG or MetaCyc, so a group may be only a fragment of its pathway.
The model names genes by KEGG entries, such as lbw:C3V36_01925. These are probably homologs, not this organism's own genes.

1. Indole Acetamide Hydrolase, EC 3.5.1.4
   Indole-3-acetamide + H2O → Indoleacetate + NH3  (cytosol)
   Genes: lbw:C3V36_01925 or vei:Veis_0353 or fbt:D770_25305 or lagg:B0E33_10030

2. Indole-3-acetaldehyde:NAD+ oxidoreductase, EC 1.2.1.3
   Indoleacetaldehyde + H2O + NAD ⇌ NADH + 2 H+ + Indoleacetate  (cytosol)
   Genes: lua:D4A81_01870 or lua:D4A81_05130

3. 5-Hydroxyindoleacetaldehyde:NAD+ oxidoreductase, EC 1.2.1.3
   5-Hydroxyindoleacetaldehyde + H2O + NAD ⇌ 5-Hydroxyindoleacetate + NADH + 2 H+  (cytosol)
   Genes: lua:D4A81_01870 or lua:D4A81_05130

4. Arylformamidase, EC 3.5.1.9
   N-Formylkynurenine + H2O ⇌ L-Kynurenine + Formate + H+  (cytosol)
   Genes: gfe:Gferi_13145

5. Aryl-formylamine amidohydrolase, EC 3.5.1.9
   5-Hydroxy-N-formylkynurenine + H2O ⇌ 5-Hydroxykynurenine + Formate + H+  (cytosol)
   Genes: gfe:Gferi_13145

6. N-Formylanthranilate amidohydrolase, EC 3.5.1.9
   Formylanthranilate + H2O ⇌ Formate + H+ + Anthranilate  (cytosol)
   Genes: gfe:Gferi_13145

7. L-Tryptophan Indole-Lyase (Deaminating; Pyruvate-Forming), EC 4.1.99.1
   L-Tryptophan + H2O ⇌ indol + NH3 + Pyruvate  (cytosol)
   Genes: lua:D4A81_12835